Disease: primary hypertrophic osteoarthropathy
Species: Mus musculus
Database: Rat Genome Database disease ontology annotations
Description: A condition chiefly characterized by thickening of the skin of the head and distal extremities, deep folds and furrows of the skin of the forehead, cheeks, and scalp, SEBORRHEA; HYPERHIDROSIS; periostosis of the long bones, digital clubbing, and spadelike enlargement of the hands and feet. It is more prevalent in the male, and is usually first evident during adolescence. Inheritance is primarily autosomal recessive, but an autosomal dominant form exists.
Identifier: DOID:14283
Synonyms: clubbing of digits; COA; cranioosteoarthropathies; Cranioosteoarthropathy; Digital Clubbing, Isolated Congenital; hereditary acropachies
Parent terms: is a bone disease; is a syndrome; is a arthropathy; is a genetic disease
Child terms with annotated genes: Primary Hypertrophic Osteoarthropathy, Autosomal Recessive, 2 (1); Primary Hypertrophic Osteoarthropathy, Autosomal Recessive, 1 (1); Primary Hypertrophic Osteoarthropathy, Autosomal Dominant (1)
Evidence codes: ISO sequence orthology

Genes annotated directly (2):
- Hpgd (hydroxyprostaglandin dehydrogenase 15 (NAD)): ISO from OMIM; ISO from CTD PMID:18500342; ISO from ClinVar PMID:18500342
- Slco2a1 (solute carrier organic anion transporter family, member 2a1): ISO from CTD; ISO from ClinVar PMID:20083684
